# mRNA surveillance pathway - Kwoniella bestiolae
KEGG pathway kbi03015
Organism: Kwoniella bestiolae (Eukaryotes > Fungi > Basidiomycetes > Tremellomycetes)
Genes are placed on KEGG's reference pathway by orthology. The organism may not use every step.
Class: Genetic Information Processing > Translation

## Interactions and regulation (reference wiring, genes placed by orthology)
  Key: -> activation, -| inhibition, => induced expression, =| repressed expression, --- binding, -+- dissociation, ..> indirect effect, -/- lost interaction, ... state change.
  I302_105438 --- I302_106100; I302_102753
  I302_107765 --- I302_105953
  the complex of I302_108633 + I302_101956 + I302_106623 + I302_101389 + I302_102170/I302_105376 --- the complex of I302_102015 + I302_102468 + I302_106650 + I302_105213/I302_105242 + I302_106584
  I302_108122 --- I302_102438
  I302_101603 --- the complex of I302_105528 + I302_105115
  I302_100907 --- I302_108345
  I302_102326 --- the complex of I302_102753 + I302_101565 + I302_109023
  the complex of I302_102753 + I302_101565 + I302_109023 --- I302_101572
  I302_101572 --- I302_108345
  I302_107661 group (I302_107661, I302_104522, I302_101162, I302_102061) --- I302_105999
  I302_105999 --- I302_102753
  I302_104857 --- I302_105726

## Genes
  I302_102326 (30205418): peptide chain release factor subunit 1 [K03265]
  I302_101572 (30204654): peptide chain release factor subunit 3 [K03267]
  I302_104522 (30207627): serine/threonine-protein phosphatase 2A regulatory subunit A [K03456]
  I302_101162 (30208936): serine/threonine-protein phosphatase 2A regulatory subunit B [K04354]
  I302_107661 (30210999): (RefSeq) serine\/threonine-protein phosphatase PP2A catalytic subunit [K04382; EC 3.1.3.16]
  I302_101603 (30204683): symplekin [K06100]
  I302_105213 (30212899): (RefSeq) serine\/threonine-protein phosphatase PP1 [K06269; EC 3.1.3.16]
  I302_105242 (30212929): (RefSeq) uncharacterized protein [K06269; EC 3.1.3.16]
  I302_105726 (30209245): protein pelota [K06965]
  I302_105999 (30209522): protein SMG6 [K11124; EC 3.1.-.-]
  I302_102061 (30205145): serine/threonine-protein phosphatase 2A regulatory subunit B' [K11584]
  I302_103062 (30206159): (RefSeq) ATP-dependent RNA helicase SUB2 [K12812; EC 5.6.2.7]
  I302_102310 (30205401): RNA-binding protein 8A [K12876]
  I302_100655 (30208429): protein mago nashi [K12877]
  I302_107598 (30211062): THO complex subunit 4 [K12881]
  I302_108429 (30211596): THO complex subunit 4 [K12881]
  I302_105438 (30213118): nuclear cap-binding protein subunit 1 [K12882]
  I302_106100 (30209625): nuclear cap-binding protein subunit 2 [K12883]
  I302_102135 (30205223): (RefSeq) ATP-dependent RNA helicase FAL1 [K13025; EC 5.6.2.7]
  I302_108345 (30211681): polyadenylate-binding protein [K13126]
  I302_105477 (30213158): serine/arginine repetitive matrix protein 1 [K13171]
  I302_108122 (30211911): nuclear RNA export factor [K14284]
  I302_102438 (30205528): NTF2-related export protein 1/2 [K14285]
  I302_100352 (30208123): histone deacetylase complex subunit SAP18 [K14324]
  I302_102401 (30205491): RNA-binding protein with serine-rich domain 1 [K14325]
  I302_102753 (30205845): (RefSeq) uncharacterized protein [K14326; EC 5.6.2.5, 5.6.2.3]
  I302_101565 (30204647): regulator of nonsense transcripts 2 [K14327]
  I302_109023 (30212564): regulator of nonsense transcripts 3 [K14328]
  I302_103165 (30206262): (RefSeq) uncharacterized protein [K14376; EC 2.7.7.19]
  I302_104875 (30213453): polyadenylate-binding protein 2 [K14396]
  I302_107433 (30211225): cleavage and polyadenylation specificity factor subunit 5 [K14397]
  I302_107765 (30210895): (RefSeq) uncharacterized protein [K14399; EC 2.7.1.78]
  I302_105953 (30209476): pre-mRNA cleavage complex 2 protein Pcf11 [K14400]
  I302_101389 (30204471): cleavage and polyadenylation specificity factor subunit 1 [K14401]
  I302_106623 (30210514): cleavage and polyadenylation specificity factor subunit 2 [K14402]
  I302_101956 (30205039): cleavage and polyadenylation specificity factor subunit 3 [K14403; EC 3.1.27.-]
  I302_102170 (30205256): cleavage and polyadenylation specificity factor subunit 4 [K14404]
  I302_105376 (30213057): cleavage and polyadenylation specificity factor subunit 4 [K14404]
  I302_108633 (30212169): pre-mRNA 3'-end-processing factor FIP1 [K14405]
  I302_105528 (30213210): cleavage stimulation factor subunit 2 [K14407]
  I302_105115 (30212801): cleavage stimulation factor subunit 3 [K14408]
  I302_100907 (30208682): RNA-binding protein Musashi [K14411]
  I302_104857 (30213472): elongation factor 1 alpha-like protein [K14416]
  I302_102468 (30205557): COMPASS component SWD2 [K14962]
  I302_106650 (30210487): protein MPE1 [K15541]
  I302_102015 (30205098): polyadenylation factor subunit 2 [K15542]
  I302_106584 (30210553): (RefSeq) RNA polymerase II subunit A domain phosphatase SSU72 [K15544; EC 3.1.3.16]
  I302_108422 (30211602): (RefSeq) uncharacterized protein [K18655; EC 5.6.2.7]
  I302_100243 (30208016): nucleoporin GLE1 [K18723]
